# Multi-process regulation > UPR (Unfolded Protein Response) signalling > S1P/S2P-bZIP17/28 pathway > regulatory co-chaperone (BAG7)

Organism: Cardamine hirsuta
Source: MapMan bin assignment (PLAZA 5.0)

Genes assigned to this bin (1):
- CARHR276170

Identifier: 27.11.2.4
Parent bin: Multi-process regulation > UPR (Unfolded Protein Response) signalling > S1P/S2P-bZIP17/28 pathway
